Regulon: GSVIVG01006277001 targets
Species: Vitis vinifera
Database: PlantRegMap
Method: promoter scan with the factor's binding motif, no further support

Genes with the motif in their promoter (692):
GSVIVG01022266001, GSVIVG01000399001, GSVIVG01019759001, GSVIVG01025534001, GSVIVG01024320001, GSVIVG01018296001, GSVIVG01034962001, GSVIVG01013462001, GSVIVG01027432001, GSVIVG01036457001, GSVIVG01034334001, GSVIVG01004803001, GSVIVG01037205001, GSVIVG01002816001, GSVIVG01033646001, GSVIVG01031225001, GSVIVG01001509001, GSVIVG01005594001, GSVIVG01038346001, GSVIVG01007225001, GSVIVG01010604001, GSVIVG01017367001, GSVIVG01024263001, GSVIVG01035465001, GSVIVG01027167001,
GSVIVG01033923001, GSVIVG01024017001, GSVIVG01035066001, GSVIVG01035411001, GSVIVG01023716001, GSVIVG01018161001, GSVIVG01027019001, GSVIVG01035415001, GSVIVG01019417001, GSVIVG01005713001, GSVIVG01011351001, GSVIVG01009870001, GSVIVG01023837001, GSVIVG01034755001, GSVIVG01018664001, GSVIVG01027355001, GSVIVG01031847001, GSVIVG01019393001, GSVIVG01003156001, GSVIVG01019921001, GSVIVG01001277001, GSVIVG01018740001, GSVIVG01009556001, GSVIVG01016069001, GSVIVG01009943001,
GSVIVG01032395001, GSVIVG01032198001, GSVIVG01004375001, GSVIVG01014362001, GSVIVG01036797001, GSVIVG01016889001, GSVIVG01035110001, GSVIVG01020642001, GSVIVG01035121001, GSVIVG01026459001, GSVIVG01036890001, GSVIVG01027574001, GSVIVG01030218001, GSVIVG01021389001, GSVIVG01009876001, GSVIVG01006876001, GSVIVG01036557001, GSVIVG01018571001, GSVIVG01011008001, GSVIVG01034558001, GSVIVG01010741001, GSVIVG01033345001, GSVIVG01028035001, GSVIVG01038300001, GSVIVG01017003001,
GSVIVG01018776001, GSVIVG01011652001, GSVIVG01021396001, GSVIVG01007048001, GSVIVG01001413001, GSVIVG01019145001, GSVIVG01034895001, GSVIVG01012661001, GSVIVG01016703001, GSVIVG01007470001, GSVIVG01024571001, GSVIVG01033037001, GSVIVG01015583001, GSVIVG01030502001, GSVIVG01029356001, GSVIVG01022325001, GSVIVG01014378001, GSVIVG01003719001, GSVIVG01018495001, GSVIVG01019621001, GSVIVG01021091001, GSVIVG01018783001, GSVIVG01038616001, GSVIVG01002058001, GSVIVG01027582001,
GSVIVG01019514001, GSVIVG01009081001, GSVIVG01027890001, GSVIVG01019821001, GSVIVG01032670001, GSVIVG01014762001, GSVIVG01030509001, GSVIVG01011138001, GSVIVG01028827001, GSVIVG01020417001, GSVIVG01035970001, GSVIVG01012148001, GSVIVG01002667001, GSVIVG01038228001, GSVIVG01008718001, GSVIVG01029041001, GSVIVG01001989001, GSVIVG01029341001, GSVIVG01010359001, GSVIVG01016360001, GSVIVG01008696001, GSVIVG01014168001, GSVIVG01032096001, GSVIVG01030946001, GSVIVG01020929001,
GSVIVG01035908001, GSVIVG01030393001, GSVIVG01025919001, GSVIVG01015952001, GSVIVG01037192001, GSVIVG01012228001, GSVIVG01034488001, GSVIVG01008670001, GSVIVG01017717001, GSVIVG01020852001, GSVIVG01014444001, GSVIVG01032193001, GSVIVG01034996001, GSVIVG01011969001, GSVIVG01012120001, GSVIVG01024076001, GSVIVG01009192001, GSVIVG01024574001, GSVIVG01020031001, GSVIVG01032491001, GSVIVG01003490001, GSVIVG01006679001, GSVIVG01015517001, GSVIVG01009359001, GSVIVG01011436001,
GSVIVG01004851001, GSVIVG01011217001, GSVIVG01035055001, GSVIVG01028839001, GSVIVG01024799001, GSVIVG01017096001, GSVIVG01000027001, GSVIVG01034512001, GSVIVG01025290001, GSVIVG01016417001, GSVIVG01009877001, GSVIVG01036668001, GSVIVG01015328001, GSVIVG01029183001, GSVIVG01014790001, GSVIVG01028683001, GSVIVG01032796001, GSVIVG01019447001, GSVIVG01018000001, GSVIVG01020825001, GSVIVG01015722001, GSVIVG01012057001, GSVIVG01025291001, GSVIVG01017295001, GSVIVG01006231001,
GSVIVG01016786001, GSVIVG01006254001, GSVIVG01021099001, GSVIVG01034125001, GSVIVG01022397001, GSVIVG01011148001, GSVIVG01016740001, GSVIVG01018462001, GSVIVG01011304001, GSVIVG01025524001, GSVIVG01038543001, GSVIVG01021742001, GSVIVG01022117001, GSVIVG01009644001, GSVIVG01028941001, GSVIVG01033179001, GSVIVG01015769001, GSVIVG01032763001, GSVIVG01006510001, GSVIVG01026078001, GSVIVG01019552001, GSVIVG01027188001, GSVIVG01035843001, GSVIVG01023068001, GSVIVG01000170001,
GSVIVG01008161001, GSVIVG01004806001, GSVIVG01013073001, GSVIVG01029591001, GSVIVG01009489001, GSVIVG01005754001, GSVIVG01038046001, GSVIVG01014800001, GSVIVG01025569001, GSVIVG01022295001, GSVIVG01025242001, GSVIVG01024875001, GSVIVG01018629001, GSVIVG01001126001, GSVIVG01025864001, GSVIVG01003486001, GSVIVG01000592001, GSVIVG01006374001, GSVIVG01009364001, GSVIVG01003726001, GSVIVG01033701001, GSVIVG01007119001, GSVIVG01033561001, GSVIVG01026055001, GSVIVG01037905001,
GSVIVG01011147001, GSVIVG01019711001, GSVIVG01014217001, GSVIVG01037492001, GSVIVG01009919001, GSVIVG01007373001, GSVIVG01016158001, GSVIVG01036643001, GSVIVG01016152001, GSVIVG01016342001, GSVIVG01009694001, GSVIVG01018862001, GSVIVG01026973001, GSVIVG01014650001, GSVIVG01016556001, GSVIVG01013905001, GSVIVG01007421001, GSVIVG01010280001, GSVIVG01036709001, GSVIVG01008238001, GSVIVG01009289001, GSVIVG01005872001, GSVIVG01003953001, GSVIVG01033969001, GSVIVG01023423001,
GSVIVG01003606001, GSVIVG01011527001, GSVIVG01000386001, GSVIVG01007934001, GSVIVG01016479001, GSVIVG01027755001, GSVIVG01029392001, GSVIVG01017887001, GSVIVG01007265001, GSVIVG01035428001, GSVIVG01018077001, GSVIVG01026317001, GSVIVG01009771001, GSVIVG01035401001, GSVIVG01025863001, GSVIVG01002271001, GSVIVG01004978001, GSVIVG01021249001, GSVIVG01023033001, GSVIVG01023903001, GSVIVG01001198001, GSVIVG01019667001, GSVIVG01007781001, GSVIVG01029902001, GSVIVG01013471001,
GSVIVG01029126001, GSVIVG01031705001, GSVIVG01011750001, GSVIVG01009128001, GSVIVG01027218001, GSVIVG01033384001, GSVIVG01002377001, GSVIVG01016297001, GSVIVG01016667001, GSVIVG01015046001, GSVIVG01018940001, GSVIVG01023263001, GSVIVG01010616001, GSVIVG01031772001, GSVIVG01037710001, GSVIVG01016485001, GSVIVG01032550001, GSVIVG01018007001, GSVIVG01012779001, GSVIVG01016621001, GSVIVG01001075001, GSVIVG01036120001, GSVIVG01008030001, GSVIVG01028548001, GSVIVG01012205001,
GSVIVG01002711001, GSVIVG01008930001, GSVIVG01024414001, GSVIVG01003952001, GSVIVG01013433001, GSVIVG01019726001, GSVIVG01016732001, GSVIVG01006511001, GSVIVG01008101001, GSVIVG01000150001, GSVIVG01033445001, GSVIVG01003922001, GSVIVG01018488001, GSVIVG01024445001, GSVIVG01016071001, GSVIVG01010296001, GSVIVG01011679001, GSVIVG01007880001, GSVIVG01017509001, GSVIVG01008850001, GSVIVG01016883001, GSVIVG01004013001, GSVIVG01022155001, GSVIVG01020634001, GSVIVG01003762001,
GSVIVG01034241001, GSVIVG01011117001, GSVIVG01025765001, GSVIVG01036113001, GSVIVG01017330001, GSVIVG01008325001, GSVIVG01009194001, GSVIVG01024179001, GSVIVG01018865001, GSVIVG01014897001, GSVIVG01015630001, GSVIVG01016286001, GSVIVG01018497001, GSVIVG01009889001, GSVIVG01035650001, GSVIVG01014068001, GSVIVG01025644001, GSVIVG01018598001, GSVIVG01022534001, GSVIVG01029421001, GSVIVG01000397001, GSVIVG01019841001, GSVIVG01033451001, GSVIVG01016956001, GSVIVG01035143001,
GSVIVG01014187001, GSVIVG01009342001, GSVIVG01024081001, GSVIVG01032211001, GSVIVG01015407001, GSVIVG01035861001, GSVIVG01002895001, GSVIVG01025170001, GSVIVG01025691001, GSVIVG01000219001, GSVIVG01009982001, GSVIVG01035048001, GSVIVG01013702001, GSVIVG01031313001, GSVIVG01027028001, GSVIVG01015232001, GSVIVG01001693001, GSVIVG01000800001, GSVIVG01006263001, GSVIVG01025593001, GSVIVG01019374001, GSVIVG01016815001, GSVIVG01013143001, GSVIVG01027534001, GSVIVG01028677001,
GSVIVG01008349001, GSVIVG01007750001, GSVIVG01018334001, GSVIVG01030203001, GSVIVG01004097001, GSVIVG01024181001, GSVIVG01037206001, GSVIVG01001158001, GSVIVG01036228001, GSVIVG01000026001, GSVIVG01023046001, GSVIVG01007271001, GSVIVG01035368001, GSVIVG01025110001, GSVIVG01031001001, GSVIVG01014994001, GSVIVG01013191001, GSVIVG01028889001, GSVIVG01012163001, GSVIVG01015175001, GSVIVG01022551001, GSVIVG01018739001, GSVIVG01023636001, GSVIVG01031770001, GSVIVG01021352001,
GSVIVG01019671001, GSVIVG01006294001, GSVIVG01033871001, GSVIVG01016729001, GSVIVG01016333001, GSVIVG01031685001, GSVIVG01013538001, GSVIVG01007898001, GSVIVG01032097001, GSVIVG01018073001, GSVIVG01023264001, GSVIVG01031574001, GSVIVG01008439001, GSVIVG01027078001, GSVIVG01019883001, GSVIVG01034171001, GSVIVG01004252001, GSVIVG01035643001, GSVIVG01019725001, GSVIVG01017315001, GSVIVG01023978001, GSVIVG01027912001, GSVIVG01012359001, GSVIVG01024841001, GSVIVG01020448001,
GSVIVG01016156001, GSVIVG01029800001, GSVIVG01015419001, GSVIVG01019047001, GSVIVG01015488001, GSVIVG01020946001, GSVIVG01032655001, GSVIVG01009967001, GSVIVG01022068001, GSVIVG01037393001, GSVIVG01009918001, GSVIVG01009475001, GSVIVG01018037001, GSVIVG01003267001, GSVIVG01027855001, GSVIVG01018992001, GSVIVG01023583001, GSVIVG01033237001, GSVIVG01016752001, GSVIVG01029438001, GSVIVG01031418001, GSVIVG01013124001, GSVIVG01008132001, GSVIVG01023069001, GSVIVG01030534001,
GSVIVG01031452001, GSVIVG01029057001, GSVIVG01022209001, GSVIVG01031231001, GSVIVG01018030001, GSVIVG01020839001, GSVIVG01016409001, GSVIVG01015884001, GSVIVG01030191001, GSVIVG01005814001, GSVIVG01024341001, GSVIVG01026939001, GSVIVG01012101001, GSVIVG01029170001, GSVIVG01037355001, GSVIVG01021420001, GSVIVG01037064001, GSVIVG01028350001, GSVIVG01032759001, GSVIVG01012025001, GSVIVG01002452001, GSVIVG01009864001, GSVIVG01022264001, GSVIVG01028230001, GSVIVG01035190001,
GSVIVG01003426001, GSVIVG01018516001, GSVIVG01029158001, GSVIVG01003597001, GSVIVG01021385001, GSVIVG01009881001, GSVIVG01015301001, GSVIVG01037235001, GSVIVG01014573001, GSVIVG01008776001, GSVIVG01027575001, GSVIVG01008796001, GSVIVG01024832001, GSVIVG01013693001, GSVIVG01002897001, GSVIVG01010907001, GSVIVG01038798001, GSVIVG01013398001, GSVIVG01019442001, GSVIVG01005930001, GSVIVG01007758001, GSVIVG01012723001, GSVIVG01008996001, GSVIVG01012198001, GSVIVG01007194001,
GSVIVG01013735001, GSVIVG01024962001, GSVIVG01035476001, GSVIVG01037414001, GSVIVG01024817001, GSVIVG01027502001, GSVIVG01016951001, GSVIVG01032927001, GSVIVG01032962001, GSVIVG01020920001, GSVIVG01030118001, GSVIVG01028483001, GSVIVG01033870001, GSVIVG01007063001, GSVIVG01027564001, GSVIVG01031711001, GSVIVG01001367001, GSVIVG01025268001, GSVIVG01009645001, GSVIVG01023658001, GSVIVG01011079001, GSVIVG01024042001, GSVIVG01016467001, GSVIVG01023204001, GSVIVG01008440001,
GSVIVG01032789001, GSVIVG01032251001, GSVIVG01028954001, GSVIVG01003337001, GSVIVG01029859001, GSVIVG01018278001, GSVIVG01003502001, GSVIVG01024262001, GSVIVG01034941001, GSVIVG01028651001, GSVIVG01011306001, GSVIVG01004648001, GSVIVG01024952001, GSVIVG01028704001, GSVIVG01017915001, GSVIVG01006794001, GSVIVG01010470001, GSVIVG01037915001, GSVIVG01024200001, GSVIVG01024061001, GSVIVG01021239001, GSVIVG01031651001, GSVIVG01004810001, GSVIVG01010030001, GSVIVG01033240001,
GSVIVG01003429001, GSVIVG01001692001, GSVIVG01036825001, GSVIVG01036910001, GSVIVG01026625001, GSVIVG01008296001, GSVIVG01033781001, GSVIVG01018878001, GSVIVG01019682001, GSVIVG01036044001, GSVIVG01004940001, GSVIVG01011617001, GSVIVG01003804001, GSVIVG01031718001, GSVIVG01038714001, GSVIVG01035413001, GSVIVG01018777001, GSVIVG01015233001, GSVIVG01008407001, GSVIVG01013726001, GSVIVG01034126001, GSVIVG01018675001, GSVIVG01010767001, GSVIVG01009871001, GSVIVG01017284001,
GSVIVG01038645001, GSVIVG01005255001, GSVIVG01022232001, GSVIVG01035917001, GSVIVG01016130001, GSVIVG01038307001, GSVIVG01013544001, GSVIVG01030189001, GSVIVG01030976001, GSVIVG01003331001, GSVIVG01009643001, GSVIVG01018877001, GSVIVG01018979001, GSVIVG01026956001, GSVIVG01017342001, GSVIVG01038611001, GSVIVG01028907001, GSVIVG01015067001, GSVIVG01010505001, GSVIVG01005153001, GSVIVG01035473001, GSVIVG01034242001, GSVIVG01023161001, GSVIVG01030441001, GSVIVG01003814001,
GSVIVG01020808001, GSVIVG01010599001, GSVIVG01008707001, GSVIVG01028981001, GSVIVG01019962001, GSVIVG01010637001, GSVIVG01016131001, GSVIVG01025374001, GSVIVG01018900001, GSVIVG01009018001, GSVIVG01028695001, GSVIVG01012140001, GSVIVG01035880001, GSVIVG01035319001, GSVIVG01028861001, GSVIVG01019980001, GSVIVG01028796001, GSVIVG01002344001, GSVIVG01019427001, GSVIVG01011065001, GSVIVG01020789001, GSVIVG01035852001, GSVIVG01029048001, GSVIVG01011600001, GSVIVG01009621001,
GSVIVG01001137001, GSVIVG01015874001, GSVIVG01017675001, GSVIVG01015953001, GSVIVG01008817001, GSVIVG01035089001, GSVIVG01033406001, GSVIVG01026343001, GSVIVG01025310001, GSVIVG01021759001, GSVIVG01009069001, GSVIVG01021894001, GSVIVG01000151001, GSVIVG01001666001, GSVIVG01016565001, GSVIVG01011932001, GSVIVG01019648001, GSVIVG01005747001, GSVIVG01000145001, GSVIVG01000516001, GSVIVG01022404001, GSVIVG01022548001, GSVIVG01002790001, GSVIVG01031370001, GSVIVG01036778001,
GSVIVG01025685001, GSVIVG01025341001, GSVIVG01024045001, GSVIVG01033891001, GSVIVG01013402001, GSVIVG01030232001, GSVIVG01035109001, GSVIVG01008797001, GSVIVG01036883001, GSVIVG01037176001, GSVIVG01009285001, GSVIVG01008311001, GSVIVG01029169001, GSVIVG01007816001, GSVIVG01000237001, GSVIVG01014225001, GSVIVG01016063001, GSVIVG01018166001, GSVIVG01035630001, GSVIVG01016122001, GSVIVG01036408001, GSVIVG01017736001, GSVIVG01016725001, GSVIVG01006484001, GSVIVG01016666001,
GSVIVG01006470001, GSVIVG01036852001, GSVIVG01036585001, GSVIVG01021001001, GSVIVG01009584001, GSVIVG01035474001, GSVIVG01018099001, GSVIVG01025259001, GSVIVG01031676001, GSVIVG01023023001, GSVIVG01030948001, GSVIVG01003715001, GSVIVG01038575001, GSVIVG01036627001, GSVIVG01009384001, GSVIVG01018042001, GSVIVG01018918001
